Organism: Plantactinospora BB1, genome GCF_003030385.1 (Actinomycetota); 15 of 20 orthologous groups of one pathway present.

- PurF, Glutamine phosphoribosylpyrophosphate amidotransferase (COG0034; EC 2.4.2.14): C6W10_RS31110 (WP_107262653.1, 521 aa)
  5-phospho-beta-D-ribosylamine + L-glutamate + diphosphate = 5-phospho-alpha-D-ribose 1-diphosphate + L-glutamine + H2O
- PurD, Phosphoribosylamine-glycine ligase (COG0151; EC 6.3.4.13): C6W10_RS30980 (WP_107262631.1, 429 aa)
  5-phospho-beta-D-ribosylamine + glycine + ATP = N(1)-(5-phospho-beta-D-ribosyl)glycinamide + ADP + phosphate + H(+)
- PurN, Folate-dependent phosphoribosylglycinamide formyltransferase (COG0299; EC 2.1.2.2): C6W10_RS23965 (WP_234361398.1, 732 aa)
  N(1)-(5-phospho-beta-D-ribosyl)glycinamide + (6R)-10-formyltetrahydrofolate = N(2)-formyl-N(1)-(5-phospho-beta-D-ribosyl)glycinamide + (6S)-5,6,7,8-tetrahydrofolate + H(+)
- PurL2, Phosphoribosylformylglycinamidine (FGAM) synthase, glutamine amidotransferase domain (COG0047; EC 6.3.5.3): C6W10_RS31085 (WP_107262650.1, 227 aa)
  N(2)-formyl-N(1)-(5-phospho-beta-D-ribosyl)glycinamide + L-glutamine + ATP + H2O = 2-formamido-N(1)-(5-O-phospho-beta-D-ribosyl)acetamidine + L-glutamate + ADP + phosphate + H(+)
- PurS, Phosphoribosylformylglycinamidine (FGAM) synthase, PurS subunit (COG1828; EC 6.3.5.3): C6W10_RS31080 (WP_107262649.1, 87 aa)
  N(2)-formyl-N(1)-(5-phospho-beta-D-ribosyl)glycinamide + L-glutamine + ATP + H2O = 2-formamido-N(1)-(5-O-phospho-beta-D-ribosyl)acetamidine + L-glutamate + ADP + phosphate + H(+)
- PurM, Phosphoribosylaminoimidazole (AIR) synthetase (COG0150; EC 6.3.3.1): C6W10_RS31115 (WP_107262654.1, 381 aa)
  2-formamido-N(1)-(5-O-phospho-beta-D-ribosyl)acetamidine + ATP = 5-amino-1-(5-phospho-beta-D-ribosyl)imidazole + ADP + phosphate + H(+)
- PurK, Phosphoribosylaminoimidazole carboxylase (NCAIR synthetase) (COG0026; EC 6.3.4.18): C6W10_RS23475 (WP_107260551.1, 391 aa)
  5-amino-1-(5-phospho-beta-D-ribosyl)imidazole + hydrogencarbonate + ATP = 5-carboxyamino-1-(5-phospho-D-ribosyl)imidazole + ADP + phosphate + 2 H(+)
- PurE, Phosphoribosylcarboxyaminoimidazole (NCAIR) mutase (COG0041; EC 5.4.99.18): C6W10_RS23470 (WP_107264221.1, 157 aa)
  5-carboxyamino-1-(5-phospho-D-ribosyl)imidazole + H(+) = 5-amino-1-(5-phospho-D-ribosyl)imidazole-4-carboxylate
- PurC, Phosphoribosylaminoimidazole-succinocarboxamide (SAICAR) synthase (COG0152; EC 6.3.2.6): C6W10_RS10530 (WP_107263828.1, 276 aa)
  5-amino-1-(5-phospho-D-ribosyl)imidazole-4-carboxylate + L-aspartate + ATP = (2S)-2-[5-amino-1-(5-phospho-beta-D-ribosyl)imidazole-4-carboxamido]succinate + ADP + phosphate + 2 H(+)
- PurB, Adenylosuccinate lyase (COG0015; EC 4.3.2.2): C6W10_RS03045 (WP_107256327.1, 462 aa), C6W10_RS31065 (WP_107262646.1, 474 aa)
  (1) N(6)-(1,2-dicarboxyethyl)-AMP = fumarate + AMP. (2) (2S)-2-[5-amino-1-(5-phospho-beta-D-ribosyl)imidazole-4-carboxamido]succinate = 5-amino-1-(5-phospho-beta-D-ribosyl)imidazole-4-carboxamide + fumarate
- PurH, Phosphoribosylaminoimidazolecarboxamide formyltransferase (AICAR transformylase) (COG0138; EC 2.1.2.3): C6W10_RS23965 (WP_234361398.1, 732 aa)
  (6R)-10-formyltetrahydrofolate + 5-amino-1-(5-phospho-beta-D-ribosyl)imidazole-4-carboxamide = 5-formamido-1-(5-phospho-D-ribosyl)imidazole-4-carboxamide + (6S)-5,6,7,8-tetrahydrofolate
- PurA, Adenylosuccinate synthase (COG0104; EC 6.3.4.4): C6W10_RS30975 (WP_107262630.1, 432 aa)
  IMP + L-aspartate + GTP = N(6)-(1,2-dicarboxyethyl)-AMP + GDP + phosphate + 2 H(+)
- GuaB, IMP dehydrogenase/GMP reductase (COG0516; EC 1.1.1.205): C6W10_RS09800 (WP_107257799.1, 479 aa), C6W10_RS24125 (WP_234361944.1, 496 aa)
  IMP + NAD(+) + H2O = XMP + NADH + H(+)
- GuaA1, GMP synthase, glutamine amidotransferase domain (COG0518; EC 6.3.5.2): C6W10_RS24090 (WP_107260744.1, 517 aa), C6W10_RS27175 (WP_107261688.1, 271 aa)
  XMP + L-glutamine + ATP + H2O = GMP + L-glutamate + AMP + diphosphate + 2 H(+)
- GuaA2, GMP synthase, PP-ATPase domain/subunit (COG0519; EC 6.3.5.2): C6W10_RS24090 (WP_107260744.1, 517 aa)
  XMP + L-glutamine + ATP + H2O = GMP + L-glutamate + AMP + diphosphate + 2 H(+)
Not found in this genome: PurT (COG0027), PurU (COG0788), PurL1 (COG0046), PurP (COG1759), PurO (COG3363)

Pathway or system: Purine biosynthesis.
